Ppp2cb
Organism: Rattus norvegicus (translated from human by orthology)
Modification: phosphorylation
Protein name: Serine/threonine-protein phosphatase 2A catalytic subunit beta isoform

Substrates and sites (the sources may list a subunit or partner of the modifying enzyme):
- Akt3: Thr305 [SIGNOR; PMID 18160256]
- Atm: Ser1988 [SIGNOR; PMID 15510216]
- Bcl2: Ser84 [SIGNOR; PMID 15225643]
- Chek1: Ser317 [SIGNOR; PMID 17015476]; Ser345 [SIGNOR; PMID 17015476]
- Ikbkb: Ser177 [SIGNOR; PMID 19607706]; Ser181 [SIGNOR; PMID 19607706]
- Krt8: Ser432 [SIGNOR; PMID 16554440]
- Mapk1: Thr183 [SIGNOR; PMID 7780739]
- Mark2: Thr539 [KEA; PMID 15324659]
- Met: Ser986 [KEA; PMID 15075332]
- Myc: Ser62 [SIGNOR; PMID 16987807]
- Pak1: Ser198 [SIGNOR; PMID 18586681]; Thr422 [SIGNOR; PMID 18586681]
- Ppp1r1a: Ser67 [SIGNOR; PMID 11278334]
- Prkcb: Thr500 [SIGNOR; PMID 8749392]; Thr642 [SIGNOR; PMID 8749392]; Ser661 [SIGNOR; PMID 15880462]
- Prkcd: Thr505 [SIGNOR; PMID 11959144]; Ser643 [SIGNOR; PMID 11959144]; Ser662 [SIGNOR; PMID 11959144]
- Raf1: Ser259 [KEA; PMID 15664191]
- Rala: Ser183 [SIGNOR; PMID 17540176]; Ser194 [SIGNOR; PMID 17540176]
- Snca: Ser129 [SIGNOR; PMID 21562258]
- Tp53: Ser39 [SIGNOR; PMID 14712210]
- XP+008764065: Ser178 [SIGNOR; PMID 18339811]; Ser204 [SIGNOR; PMID 18339811]